Organism: Aquilegia oxysepala
Source: MapMan bin assignment (PLAZA 5.0)

Genes assigned to this bin (4):
Aqoxy5G03296 Aqoxy2G04042 Aqoxy3G03644 Aqoxy3G00535

MapMan bin: Carbohydrate metabolism > nucleotide sugar biosynthesis > UDP-L-arabinose biosynthesis > UDP-L-arabinose mutase
Identifier: 3.13.7.3
Parent bin: Carbohydrate metabolism > nucleotide sugar biosynthesis > UDP-L-arabinose biosynthesis
